L-serine biosynthesis in Pedobacter cryophilus

Class: Amino-acid biosynthesis. Proteins placed by automatic annotation (unreviewed entries).

Sub-pathway: L-serine from 3-phospho-D-glycerate
Step 2 of 3: phosphoserine transaminase (EC 2.6.1.52). Genes: serC (FA046_10320, A0A4U1BYS4)
  O-phospho-L-serine + 2-oxoglutarate = 3-phosphooxypyruvate + L-glutamate [RHEA:14329]
  4-(phosphooxy)-L-threonine + 2-oxoglutarate = (R)-3-hydroxy-2-oxo-4-phosphooxybutanoate + L-glutamate [RHEA:16573]
